7,8-dihydroneopterin triphosphate biosynthesis in Psychrobacter piechaudii

Class: Cofactor biosynthesis. Proteins placed by automatic annotation (unreviewed entries).

Sub-pathway: 7,8-dihydroneopterin triphosphate from GTP
Step 1 of 1: GTP cyclohydrolase I (EC 3.5.4.16). Genes: folE (A1232T_00843, A0A1R4GNS1)
  GTP + H2O = 7,8-dihydroneopterin 3'-triphosphate + formate + H(+) [RHEA:17473]
